# Thermogenesis - Camelus bactrianus (Bactrian camel)
KEGG pathway cbai04714
Organism: Camelus bactrianus (Bactrian camel) (Eukaryotes > Animals > Mammals > Artiodactyla)
Projected from a reference pathway through KEGG orthologs, so not all of it need apply to this organism.
Class: Organismal Systems > Environmental adaptation

Interactions and regulation (reference wiring, genes placed by orthology):
- Triiodothyronine indirectly inhibits PRKAA1 group (PRKAA1, PRKAA2, PRKAB2, PRKAB1, PRKAG3, PRKAG2, PRKAG1).
- PRKAA1 group indirectly inhibits L-Noradrenaline.
- L-Noradrenaline activates ADRB3.
- ADRB3 activates GNAS/105071802 [GNAS].
- GNAS/105071802 [GNAS] activates ADCY1 group (ADCY1, ADCY2, ADCY3, ADCY4, ADCY5, ADCY6, ADCY7, ADCY8, ADCY9, ADCY10, 105083904 [ADCY10]).
- ADCY1 group activates 3',5'-Cyclic AMP.
- 3',5'-Cyclic AMP activates PRKACA/PRKACB.
- PRKACA/PRKACB activates PLIN1, LIPE, CREB1 group (CREB1, CREB3L2, CREB3, CREB3L4, CREB3L1, CREB3L3, CREB5), KDM3A/KDM3B and MAP3K5 by phosphorylation.
- MAP3K5 activates MAP2K3 by phosphorylation.
- MAP2K3 activates MAPK13 group (MAPK13, MAPK14, MAPK12, MAPK11) by phosphorylation.
- MAPK13 group activates PPARGC1A and ATF2 by phosphorylation.
- PPARGC1A induces expression of UCP1.
- ATF2 induces expression of PPARGC1A, FGF21, ZNF516 and UCP1.
- ZNF516 binds KDM1A.
- KDM3A/KDM3B binds SMARCA4 group (SMARCA4, SMARCA2, SMARCB1, SMARCC2, SMARCC1, SMARCD3, SMARCD2, SMARCD1, SMARCE1, ACTG1, ACTB, ACTL6A, ACTL6B, ARID1A, ARID1B, DPF3, DPF1, 105064948 [ACTB_G1], 105075564 [ACTB_G1], 105077743 [ACTB_G1], 105080786 [ACTB_G1]) and PPARG.
- KDM3A/KDM3B induces expression of UCP1.
- SMARCA4 group binds PPARG.
- CREB1 group induces expression of ZNF516 and UCP1.
- PLIN1 acts indirectly on LIPE.
- Anandamide activates CNR1.
- CNR1 inhibits ADCY1 group.
- 2-Arachidonoylglycerol activates CNR1.
- PRDM16 binds ZNF516 and KDM1A.
- Nicotine indirectly inhibits PRKAA1 group.
- Estradiol-17beta indirectly inhibits PRKAA1 group.
- GCG indirectly inhibits PRKAA1 group.
- BMP8B/BMP8A indirectly inhibits PRKAA1 group.
- Fatty acid activates UCP1.
- FGF21 activates FGFR1.
- FGFR1 activates FRS2.
- FRS2 activates GRB2.
- GRB2 activates SOS2/SOS1.
- SOS2/SOS1 activates HRAS/KRAS/NRAS.
- HRAS/KRAS/NRAS indirectly activates RPS6KA1 group (RPS6KA1, RPS6KA6, RPS6KA2, RPS6KA3).
- RPS6KA1 group inhibits TSC1/TSC2 by phosphorylation.
- TSC1/TSC2 inhibits RHEB.
- RHEB activates RPTOR, MTOR and MLST8.
- MTOR binds MLST8.
- MTOR activates RPS6KB1/RPS6KB2 by phosphorylation.
- RPS6KB1/RPS6KB2 activates RPS6/105077284 [RP-S6e] by phosphorylation.
- RPS6/105077284 [RP-S6e] induces expression of UCP1 and FGF21.
- RPTOR binds MTOR.
- KLB binds FGFR1.
- NPR1 activates 3',5'-Cyclic GMP.
- 3',5'-Cyclic GMP activates PRKG1/PRKG2.
- PRKG1/PRKG2 activates PLIN1, LIPE and MAPK13 group by phosphorylation.
- AKT1S1 inhibits RPTOR and MTOR.

Genes:
- SDHA (105081204): succinate dehydrogenase [ubiquinone] flavoprotein subunit, mitochondrial [K00234; EC 1.3.5.1]
- SDHB (105070924): succinate dehydrogenase [ubiquinone] iron-sulfur subunit, mitochondrial [K00235; EC 1.3.5.1]
- SDHC (105069559): succinate dehydrogenase cytochrome b560 subunit, mitochondrial [K00236]
- SDHD (105080057): succinate dehydrogenase [ubiquinone] cytochrome b small subunit, mitochondrial [K00237]
- UQCRFS1 (105064978): cytochrome b-c1 complex subunit Rieske, mitochondrial [K00411; EC 7.1.1.8]
- CYTB (5309939): cytochrome b [K00412]
- CYC1 (105073809): cytochrome c1, heme protein, mitochondrial [K00413]
- UQCRC1 (105080286): cytochrome b-c1 complex subunit 1, mitochondrial [K00414]
- UQCRC2 (105073690): cytochrome b-c1 complex subunit 2, mitochondrial [K00415]
- UQCRB (105079314): cytochrome b-c1 complex subunit 7 [K00417]
- UQCRQ (105082111): cytochrome b-c1 complex subunit 8 [K00418]
- UQCR10 (105066064): cytochrome b-c1 complex subunit 9 [K00419]
- UQCR11 (105078146): cytochrome b-c1 complex subunit 10 [K00420]
- MGLL (105073974): monoglyceride lipase [K01054; EC 3.1.1.23]
- ACSL3 (105064063): long-chain-fatty-acid--CoA ligase 3 [K01897; EC 6.2.1.3]
- ACSL1 (105067740): long-chain-fatty-acid--CoA ligase 1 [K01897; EC 6.2.1.3]
- ACSL4 (105075754): long-chain-fatty-acid--CoA ligase 4 isoform X1 [K01897; EC 6.2.1.3]
- ACSL5 (105080734): long-chain-fatty-acid--CoA ligase 5 [K01897; EC 6.2.1.3]
- ACSL6 (105082095): long-chain-fatty-acid--CoA ligase 6 [K01897; EC 6.2.1.3]
- ATP8 (5309942): ATP synthase F0 subunit 8 [K02125]
- ATP6 (5309934): ATP synthase F0 subunit 6 [K02126]
- ATP5PB (105063685): ATP synthase F(0) complex subunit B1, mitochondrial [K02127]
- ATP5MC1 (105073318): ATP synthase F(0) complex subunit C1, mitochondrial [K02128]
- ATP5MC3 (105073455): ATP synthase F(0) complex subunit C3, mitochondrial [K02128]
- ATP5MC2 (105076379): LOW QUALITY PROTEIN: ATP synthase F(0) complex subunit C2, mitochondrial [K02128]
- ATP5MF (105077151): F-type H+-transporting ATPase subunit f [K02130]
- ATP5PF (105070280): ATP synthase-coupling factor 6, mitochondrial [K02131]
- ATP5F1A (105073977): ATP synthase subunit alpha, mitochondrial [K02132]
- ATP5F1B (105075874): ATP synthase subunit beta, mitochondrial [K02133; EC 7.1.2.2]
- ATP5F1D (105078129): ATP synthase subunit delta, mitochondrial [K02134]
- ATP5F1C (105074249): ATP synthase subunit gamma, mitochondrial isoform X1 [K02136]
- ATP5PO (105070222): ATP synthase subunit O, mitochondrial [K02137]
- ATP5PD (105065669): ATP synthase subunit d, mitochondrial [K02138]
- ATP5MG (105067815): F-type H+-transporting ATPase subunit g [K02140]
- COX1 (5309945): cytochrome c oxidase subunit I [K02256; EC 7.1.1.9]
- COX10 (105084133): protoheme IX farnesyltransferase, mitochondrial [K02257; EC 2.5.1.141]
- COX11 (105065896): cytochrome c oxidase assembly protein COX11, mitochondrial [K02258]
- COX15 (105081754): cytochrome c oxidase assembly protein COX15 homolog [K02259; EC 1.17.99.9]
- COX17 (105081596): cytochrome c oxidase copper chaperone [K02260]
- COX2 (5309940): cytochrome c oxidase subunit II [K02261]
- COX3 (5309935): cytochrome c oxidase subunit III [K02262]
- COX4I2 (105073586): cytochrome c oxidase subunit 4 isoform 2, mitochondrial isoform X1 [K02263]
- COX4I1 (105079454): cytochrome c oxidase subunit 4 isoform 1, mitochondrial [K02263]
- COX5A (105069182): cytochrome c oxidase subunit 5A, mitochondrial [K02264]
- COX5B (105072187): cytochrome c oxidase subunit 5B, mitochondrial [K02265]
- 105077721: LOW QUALITY PROTEIN: cytochrome c oxidase subunit 6A1, mitochondrial-like [K02266]
- COX6A1 (105080567): cytochrome c oxidase subunit 6A1, mitochondrial [K02266]
- COX6A2 (105082771): cytochrome c oxidase subunit 6A2, mitochondrial [K02266]
- COX6B1 (105065045): cytochrome c oxidase subunit 6B1 [K02267]
- COX6B2 (105074364): cytochrome c oxidase subunit 6B2 [K02267]
- COX6C (105069613): cytochrome c oxidase subunit 6C [K02268]
- COX7A1 (105065074): cytochrome c oxidase subunit 7A1, mitochondrial [K02270]
- COX7A2L (105078998): cytochrome c oxidase subunit 7A-related protein, mitochondrial [K02270]
- COX7A2 (105083081): cytochrome c oxidase subunit 7A2, mitochondrial [K02270]
- COX7B (105065507): cytochrome c oxidase subunit 7B, mitochondrial [K02271]
- COX7B2 (105074919): cytochrome c oxidase subunit 7B2, mitochondrial [K02271]
- 105064513: cytochrome c oxidase subunit 8B, mitochondrial [K02273]
- HRAS (105069943): GTPase HRas isoform X1 [K02833]
- RPS6 (105061888): 40S ribosomal protein S6 [K02991]
- 105077284: small subunit ribosomal protein S6e [K02991]
- SOS2 (105078489): son of sevenless homolog 2 [K03099]
- SOS1 (105078987): son of sevenless homolog 1 [K03099]
- ND1 (5309946): NADH dehydrogenase subunit 1 [K03878; EC 7.1.1.2]
- ND2 (5309937): NADH dehydrogenase subunit 2 [K03879; EC 7.1.1.2]
- ND3 (5309944): NADH dehydrogenase subunit 3 [K03880; EC 7.1.1.2]
- ND4 (5309941): NADH dehydrogenase subunit 4 [K03881; EC 7.1.1.2]
- ND4L (5309936): NADH dehydrogenase subunit 4L [K03882; EC 7.1.1.2]
- ND5 (5309943): NADH dehydrogenase subunit 5 [K03883; EC 7.1.1.2]
- ND6 (5309938): NADH dehydrogenase subunit 6 [K03884; EC 7.1.1.2]
- NDUFS1 (105072973): NADH-ubiquinone oxidoreductase 75 kDa subunit, mitochondrial [K03934; EC 7.1.1.2]
- NDUFS2 (105069551): NADH dehydrogenase [ubiquinone] iron-sulfur protein 2, mitochondrial [K03935; EC 7.1.1.2]
- NDUFS3 (105076439): NADH dehydrogenase [ubiquinone] iron-sulfur protein 3, mitochondrial [K03936; EC 7.1.1.2]
- NDUFS4 (105077819): NADH dehydrogenase [ubiquinone] iron-sulfur protein 4, mitochondrial [K03937]
- NDUFS5 (105072778): NADH dehydrogenase [ubiquinone] iron-sulfur protein 5 [K03938]
- NDUFS6 (105081220): NADH dehydrogenase [ubiquinone] iron-sulfur protein 6, mitochondrial [K03939]
- NDUFS7 (105078134): NADH dehydrogenase [ubiquinone] iron-sulfur protein 7, mitochondrial isoform X1 [K03940; EC 7.1.1.2]
- NDUFS8 (105070353): NADH dehydrogenase [ubiquinone] iron-sulfur protein 8, mitochondrial [K03941; EC 7.1.1.2]
- NDUFV1 (105070347): NADH dehydrogenase [ubiquinone] flavoprotein 1, mitochondrial [K03942; EC 7.1.1.2]
- NDUFV2 (105071425): NADH dehydrogenase [ubiquinone] flavoprotein 2, mitochondrial [K03943; EC 7.1.1.2]
- NDUFV3 (105078031): NADH dehydrogenase [ubiquinone] flavoprotein 3, mitochondrial [K03944]
- 105082010: LOW QUALITY PROTEIN: nucleolin 2-like [K03944]
- NDUFA2 (105082204): NADH dehydrogenase [ubiquinone] 1 alpha subcomplex subunit 2 [K03946]
- COXFA4L2 (105062119): NADH dehydrogenase [ubiquinone] 1 alpha subcomplex subunit 4-like 2 [K03948]
- COXFA4 (105082524): cytochrome c oxidase subunit NDUFA4 [K03948]
- NDUFA5 (105063126): NADH dehydrogenase [ubiquinone] 1 alpha subcomplex subunit 5 [K03949]
- NDUFA6 (105073054): NADH dehydrogenase [ubiquinone] 1 alpha subcomplex subunit 6 [K03950]
- NDUFA7 (105078298): NADH dehydrogenase [ubiquinone] 1 alpha subcomplex subunit 7 isoform X1 [K03951]
- NDUFA8 (105069944): NADH dehydrogenase [ubiquinone] 1 alpha subcomplex subunit 8 [K03952]
- NDUFA9 (105076602): NADH dehydrogenase [ubiquinone] 1 alpha subcomplex subunit 9, mitochondrial [K03953]
- NDUFA10 (105063542): NADH dehydrogenase [ubiquinone] 1 alpha subcomplex subunit 10, mitochondrial [K03954]
- NDUFAB1 (105073674): acyl carrier protein, mitochondrial [K03955]
- NDUFA11 (105078246): NADH dehydrogenase [ubiquinone] 1 alpha subcomplex subunit 11 [K03956]
- NDUFB1 (105079871): NADH dehydrogenase [ubiquinone] 1 beta subcomplex subunit 1 [K03957]
- NDUFB2 (105063021): NADH dehydrogenase [ubiquinone] 1 beta subcomplex subunit 2, mitochondrial [K03958]
- NDUFB3 (105082303): NADH dehydrogenase [ubiquinone] 1 beta subcomplex subunit 3 [K03959]
- NDUFB4 (105081602): NADH dehydrogenase [ubiquinone] 1 beta subcomplex subunit 4 [K03960]
- NDUFB5 (105063321): NADH dehydrogenase [ubiquinone] 1 beta subcomplex subunit 5, mitochondrial [K03961]
- NDUFB6 (105078738): NADH dehydrogenase [ubiquinone] 1 beta subcomplex subunit 6 [K03962]
- NDUFB7 (105068291): NADH dehydrogenase [ubiquinone] 1 beta subcomplex subunit 7 [K03963]
- NDUFB8 (105081740): NADH dehydrogenase [ubiquinone] 1 beta subcomplex subunit 8, mitochondrial [K03964]
- NDUFB9 (105082930): NADH dehydrogenase [ubiquinone] 1 beta subcomplex subunit 9 [K03965]
- NDUFB10 (105064864): NADH dehydrogenase [ubiquinone] 1 beta subcomplex subunit 10 [K03966]
- NDUFC1 (105068700): NADH dehydrogenase [ubiquinone] 1 subunit C1, mitochondrial [K03967]
- NDUFC2 (105083557): NADH dehydrogenase [ubiquinone] 1 subunit C2 [K03968]
- ADRB3 (105062186): beta-3 adrenergic receptor [K04143]
- CNR1 (105064128): cannabinoid receptor 1 [K04277]
- PRKACA (105068302): cAMP-dependent protein kinase catalytic subunit alpha isoform X1 [K04345; EC 2.7.11.11]
- PRKACB (105075498): cAMP-dependent protein kinase catalytic subunit beta isoform X1 [K04345; EC 2.7.11.11]
- FGFR1 (105071441): fibroblast growth factor receptor 1 [K04362; EC 2.7.10.1]
- GRB2 (105065653): growth factor receptor-bound protein 2 [K04364]
- RPS6KA1 (105063460): ribosomal protein S6 kinase alpha-1 isoform X1 [K04373; EC 2.7.11.1]
- RPS6KA6 (105064748): ribosomal protein S6 kinase alpha-6 isoform X1 [K04373; EC 2.7.11.1]
- RPS6KA2 (105065398): ribosomal protein S6 kinase alpha-2 [K04373; EC 2.7.11.1]
- RPS6KA3 (105068636): ribosomal protein S6 kinase alpha-3 [K04373; EC 2.7.11.1]
- MAP3K5 (105077264): mitogen-activated protein kinase kinase kinase 5 [K04426; EC 2.7.11.25]
- MAP2K3 (105084150): dual specificity mitogen-activated protein kinase kinase 3 [K04432; EC 2.7.12.2]
- MAPK13 (105064175): mitogen-activated protein kinase 13 [K04441; EC 2.7.11.24]
- MAPK14 (105064176): mitogen-activated protein kinase 14 isoform X1 [K04441; EC 2.7.11.24]
- MAPK12 (105070806): mitogen-activated protein kinase 12 isoform X1 [K04441; EC 2.7.11.24]
- MAPK11 (105070807): mitogen-activated protein kinase 11 [K04441; EC 2.7.11.24]
- ATF2 (105073454): cyclic AMP-dependent transcription factor ATF-2 [K04450]
- 105071802: guanine nucleotide-binding protein G(s) subunit alpha [K04632]
- GNAS (105071803): neuroendocrine secretory protein 55 [K04632]
- RPS6KB1 (105065845): ribosomal protein S6 kinase beta-1 isoform X1 [K04688; EC 2.7.11.1]
- RPS6KB2 (105070333): ribosomal protein S6 kinase beta-2 isoform X1 [K04688; EC 2.7.11.1]
- GCG (105081948): glucagon [K05259]
- 105064948: actin, cytoplasmic 1-like [K05692]
- ACTG1 (105065567): actin, cytoplasmic 2 [K05692]
- 105075564: actin, cytoplasmic 1-like [K05692]
- ACTB (105077471): actin, cytoplasmic 1 [K05692]
- 105077743: actin, cytoplasmic 1-like [K05692]
- 105080786: actin, clone 302-like isoform X1 [K05692]
- CREB1 (105072963): cyclic AMP-responsive element-binding protein 1 isoform X1 [K05870]
- LIPE (105062447): LOW QUALITY PROTEIN: hormone-sensitive lipase [K07188; EC 3.1.1.79]
- PRKAA1 (105070805): 5'-AMP-activated protein kinase catalytic subunit alpha-1 [K07198; EC 2.7.11.31]
- PRKAA2 (105071667): 5'-AMP-activated protein kinase catalytic subunit alpha-2 [K07198; EC 2.7.11.31]
- PRKAB2 (105079157): 5'-AMP-activated protein kinase subunit beta-2 isoform X1 [K07199]
- PRKAB1 (105080553): 5'-AMP-activated protein kinase subunit beta-1 [K07199]
- PRKAG3 (105064024): 5'-AMP-activated protein kinase subunit gamma-3 isoform X1 [K07200]
- PRKAG2 (105067027): 5'-AMP-activated protein kinase subunit gamma-2 [K07200]
- PRKAG1 (105076196): 5'-AMP-activated protein kinase subunit gamma-1 isoform X1 [K07200]
- PPARGC1A (105075295): peroxisome proliferator-activated receptor gamma coactivator 1-alpha [K07202]
- MTOR (105070974): serine/threonine-protein kinase mTOR [K07203; EC 2.7.11.1]
- RPTOR (105065574): regulatory-associated protein of mTOR [K07204]
- TSC1 (105069721): hamartin [K07206]
- TSC2 (105064853): tuberin [K07207]
- RHEB (105067026): GTP-binding protein Rheb [K07208]
- PRKG1 (105081869): cGMP-dependent protein kinase 1 isoform X1 [K07376; EC 2.7.11.12]
- KRAS (105062297): GTPase KRas [K07827]
- NRAS (105079555): GTPase NRas [K07828]
- ADCY1 (105080525): adenylate cyclase type 1 [K08041; EC 4.6.1.1]
- ADCY2 (105081234): adenylate cyclase type 2 [K08042; EC 4.6.1.1]
- ADCY3 (105063873): adenylate cyclase type 3 isoform X1 [K08043; EC 4.6.1.1]
- ADCY4 (105068818): adenylate cyclase type 4 [K08044; EC 4.6.1.1]
- ADCY5 (105081635): adenylate cyclase type 5 [K08045; EC 4.6.1.1]
- ADCY6 (105076187): adenylate cyclase type 6 [K08046; EC 4.6.1.1]
- ADCY7 (105074271): adenylate cyclase type 7 isoform X1 [K08047; EC 4.6.1.1]
- ADCY8 (105082946): adenylate cyclase type 8 [K08048; EC 4.6.1.1]
- ADCY9 (105064797): adenylate cyclase type 9 [K08049; EC 4.6.1.1]
- MLST8 (105064848): target of rapamycin complex subunit LST8 [K08266]
- PPARG (105067470): peroxisome proliferator-activated receptor gamma isoform X1 [K08530]
- CPT1A (105070362): carnitine O-palmitoyltransferase 1, liver isoform isoform X1 [K08765; EC 2.3.1.21]
- CPT2 (105066439): carnitine O-palmitoyltransferase 2, mitochondrial isoform X1 [K08766; EC 2.3.1.21]
- PLIN1 (105069058): perilipin-1 [K08768]
- UCP1 (105068689): mitochondrial brown fat uncoupling protein 1 isoform X1 [K08769]
- NDUFAF3 (105080274): NADH dehydrogenase [ubiquinone] 1 alpha subcomplex assembly factor 3 isoform X1 [K09008]
- CREB5 (105082021): cyclic AMP-responsive element-binding protein 5 isoform X1 [K09047]
- CREB3L2 (105063046): cyclic AMP-responsive element-binding protein 3-like protein 2 [K09048]
- CREB3 (105067333): LOW QUALITY PROTEIN: cyclic AMP-responsive element-binding protein 3 [K09048]
- CREB3L4 (105068196): cyclic AMP-responsive element-binding protein 3-like protein 4 isoform X1 [K09048]
- CREB3L1 (105076770): cyclic AMP-responsive element-binding protein 3-like protein 1 [K09048]
- CREB3L3 (105078379): cyclic AMP-responsive element-binding protein 3-like protein 3 [K09048]
- ADCY10 (105068061): adenylate cyclase type 10 [K11265; EC 4.6.1.1]
- 105083904: adenylate cyclase type 10-like [K11265; EC 4.6.1.1]
- ACTL6A (105063317): actin-like protein 6A [K11340]
- NDUFB11 (105079364): NADH dehydrogenase [ubiquinone] 1 beta subcomplex subunit 11, mitochondrial [K11351]
- NDUFA12 (105075004): NADH dehydrogenase [ubiquinone] 1 alpha subcomplex subunit 12 [K11352]
- NDUFA13 (105082612): NADH dehydrogenase [ubiquinone] 1 alpha subcomplex subunit 13 [K11353]
- SIRT6 (105078211): NAD-dependent protein deacetylase sirtuin-6 [K11416; EC 2.3.1.286]
- KDM1A (105070864): lysine-specific histone demethylase 1A [K11450; EC 1.14.99.66]
- SMARCA4 (105078419): transcription activator BRG1 [K11647; EC 5.6.2.-]
- SMARCA2 (105079186): probable global transcription activator SNF2L2 [K11647; EC 5.6.2.-]
- SMARCB1 (105069343): SWI\/SNF-related matrix-associated actin-dependent regulator of chromatin subfamily B member 1 [K11648]
- SMARCC2 (105075897): LOW QUALITY PROTEIN: SWI\/SNF complex subunit SMARCC2 [K11649]
- SMARCC1 (105083274): SWI\/SNF complex subunit SMARCC1 [K11649]
- SMARCD3 (105067024): SWI\/SNF-related matrix-associated actin-dependent regulator of chromatin subfamily D member 3 [K11650]
- SMARCD2 (105069783): SWI\/SNF-related matrix-associated actin-dependent regulator of chromatin subfamily D member 2 [K11650]
- SMARCD1 (105076224): SWI\/SNF-related matrix-associated actin-dependent regulator of chromatin subfamily D member 1 [K11650]
- SMARCE1 (105073231): SWI\/SNF-related matrix-associated actin-dependent regulator of chromatin subfamily E member 1 [K11651]
- ACTL6B (105067754): actin-like protein 6B isoform X1 [K11652]
- ARID1A (105063459): AT-rich interactive domain-containing protein 1A isoform X1 [K11653]
- ARID1B (105077345): AT-rich interactive domain-containing protein 1B [K11653]
- NPR1 (105068204): atrial natriuretic peptide receptor 1 [K12323; EC 4.6.1.2]
- NPPA (105070962): natriuretic peptides A [K12334]
- NPPB (105070961): natriuretic peptides B [K12335]
- FRS2 (105065404): fibroblast growth factor receptor substrate 2 [K12461]
- SLC25A29 (105080013): LOW QUALITY PROTEIN: mitochondrial basic amino acids transporter [K15109]
- SLC25A20 (105080279): mitochondrial carnitine/acylcarnitine carrier protein [K15109]
- KDM3A (105072118): lysine-specific demethylase 3A [K15601; EC 1.14.11.65]
- KDM3B (105082169): lysine-specific demethylase 3B [K15601; EC 1.14.11.65]
- AKT1S1 (105062650): LOW QUALITY PROTEIN: proline-rich AKT1 substrate 1 [K16184]
- BMP8B (105072864): bone morphogenetic protein 8 [K16622]
- BMP8A (105072865): bone morphogenetic protein 8 [K16622]
- PNPLA2 (105069757): patatin-like phospholipase domain-containing protein 2 [K16816; EC 3.1.1.3]
- COX18 (105080391): mitochondrial inner membrane protein COX18 [K17797]
- NDUFAF1 (105076923): complex I intermediate-associated protein 30, mitochondrial [K18159]
- NDUFAF2 (105077783): mimitin, mitochondrial [K18160]
- NDUFAF4 (105063774): NADH dehydrogenase [ubiquinone] 1 alpha subcomplex assembly factor 4 [K18161]
- NDUFAF5 (105083134): NADH dehydrogenase [ubiquinone] 1 alpha subcomplex assembly factor 5 [K18162; EC 2.1.1.-]
- NDUFAF6 (105079602): NADH dehydrogenase (ubiquinone) complex I, assembly factor 6 [K18163]
- NDUFAF7 (105078970): NADH dehydrogenase [ubiquinone] complex I, assembly factor 7 [K18164]
- COA1 (105080544): cytochrome c oxidase assembly factor 1 homolog [K18173]
- COA3 (105080095): cytochrome c oxidase assembly factor 3 homolog, mitochondrial [K18175]
- COA4 (105083307): cytochrome c oxidase assembly factor 4 homolog, mitochondrial [K18177]
- COA5 (105072194): cytochrome c oxidase assembly factor 5 [K18178]
- COA6 (105075233): cytochrome c oxidase assembly factor 6 homolog [K18179]
- COA7 (105066481): cytochrome c oxidase assembly factor 7 [K18180]
- COX14 (105076225): cytochrome c oxidase assembly protein COX14 isoform X1 [K18181]
- COX16 (105074716): cytochrome c oxidase assembly protein COX16 homolog, mitochondrial [K18182]
- COX19 (105078115): cytochrome c oxidase assembly protein COX19 [K18183]
- COX20 (105083628): cytochrome c oxidase protein 20 homolog [K18184]
- PRKG2 (105084003): cGMP-dependent protein kinase 2 [K19477; EC 2.7.11.12]
- CPT1B (105070820): carnitine O-palmitoyltransferase 1, muscle isoform [K19523; EC 2.3.1.21]
- CPT1C (105062644): carnitine O-palmitoyltransferase 1, brain isoform [K19524; EC 2.3.1.21]
- DPF3 (105074756): zinc finger protein DPF3 [K22198]
- DPF1 (105075647): zinc finger protein neuro-d4 [K22198]
- KLB (105074987): beta-klotho [K22404]
- PRDM16 (105071187): PR domain zinc finger protein 16 [K22410; EC 2.1.1.367]
- ZNF516 (105069890): zinc finger protein 516-like [K22411]
- FGF21 (105062602): fibroblast growth factor 21 [K22429]
- NDUFAF8 (105065570): uncharacterized protein C17orf89 homolog [K24726]
